Fatty acid activation in Croceicoccus pelagius Ery9
Subsystem of EMBL GEMs Croceicoccus pelagius Ery9, a genome-scale metabolic model of Croceicoccus pelagius Ery9. It holds 4 reactions and 6 genes.
The model file names no subsystems; reactions are grouped by the subsystem or pathway that their identifiers have in BiGG, VMH, KEGG or MetaCyc, so a group may be only a fragment of its pathway.

- ATP + CoA + Hexadecanoate (n-C16:0) => AMP + Palmitoyl-CoA (n-C16:0CoA) + Diphosphate in the cytosol. Fatty acid  CoA ligase  hexadecanoate (EC 6.2.1.3), encoded by WP_066763138.1 or WP_066763197.1 or WP_066764092.1 or WP_066764410.1 or WP_066764672.1 or WP_082924395.1.
- ATP + CoA + Hexadecenoate (n-C16:1) => AMP + Hexadecenoyl-CoA (n-C16:1CoA) + Diphosphate in the cytosol. Fatty acid  CoA ligase  hexadecenoate, encoded by WP_066763138.1 or WP_066764672.1 or WP_082924395.1.
- ATP + CoA + Octadecenoate (n-C18:1) => AMP + Octadecenoyl-CoA (n-C18:1CoA) + Diphosphate in the cytosol. Fatty acid  CoA ligase  octadecenoate, encoded by WP_066763138.1 or WP_066764672.1 or WP_082924395.1.
- ATP + CoA + Octanoate (n-C8:0) => AMP + Octanoyl-CoA (n-C8:0CoA) + Diphosphate in the cytosol. Fatty-acid--CoA ligase (octanoate) (EC 6.2.1.3), encoded by WP_066764092.1.